Organism: Pseudobacter ginsenosidimutans. Proteins placed by automatic annotation (unreviewed entries).

Member: 3-hydroxyacyl-CoA dehydrogenase (EC 1.1.1.35). Genes: EV199_2674 (A0A4Q7MSD2)
  a (3S)-3-hydroxyacyl-CoA + NAD(+) = a 3-oxoacyl-CoA + NADH + H(+) [RHEA:22432]

Pathway: fatty acid beta-oxidation (lipid metabolism) in Pseudobacter ginsenosidimutans.
